Alpha-ribazole biosynthesis in Xylanibacter rarus

Class: Nucleoside biosynthesis. Proteins placed by automatic annotation (unreviewed entries).

Sub-pathway: alpha-ribazole from 5,6-dimethylbenzimidazole
Step 1 of 2: nicotinate-nucleotide--dimethylbenzimidazole phosphoribosyltransferase (EC 2.4.2.21). Genes: cobT (ACU52_02945, A0A8E1USJ7)
  5,6-dimethylbenzimidazole + nicotinate beta-D-ribonucleotide = alpha-ribazole 5'-phosphate + nicotinate + H(+) [RHEA:11196]
